A KEGG organism pathway
Organism: Berryella wangjianweii (Prokaryotes > Bacteria > Actinomycetota > Berryella)
The steps and any description are KEGG's general ones. This genome's genes are matched to them by orthology.

[Reactions]
* Indole-3-acetaldehyde => Indole-3-acetate. Indole-3-acetaldehyde + NAD+ + H2O <=> Indole-3-acetate + NADH + H+ (R02678, EC 1.2.1.3). Catalysed by aldehyde dehydrogenase (NAD+): HLV38_02420.
* (Indol-3-yl)acetamide => Indole-3-acetate. (Indol-3-yl)acetamide + H2O <=> Indole-3-acetate + Ammonia (R03096, EC 3.5.1.4). Catalysed by amidase: HLV38_01285, HLV38_05640.
* 5-Hydroxyindoleacetaldehyde => 5-Hydroxyindoleacetate. 5-Hydroxyindoleacetaldehyde + NAD+ + H2O <=> 5-Hydroxyindoleacetate + H+ + NADH (R04903, EC 1.2.1.3). Catalysed by aldehyde dehydrogenase (NAD+): HLV38_02420.

The pathway described above: Tryptophan metabolism - Berryella wangjianweii
KEGG pathway bwa00380
Class: Metabolism > Amino acid metabolism
